Protoporphyrin-IX biosynthesis in Desulfofundulus australicus DSM 11792

Class: Porphyrin-containing compound metabolism. Proteins placed by automatic annotation (unreviewed entries).

Sub-pathway: 5-aminolevulinate from L-glutamyl-tRNA(Glu)
Step 1 of 2: glutamyl-tRNA reductase (EC 1.2.1.70). Genes: hemA (SAMN02745218_02798, A0A1M5DE24)
  (S)-4-amino-5-oxopentanoate + tRNA(Glu) + NADP(+) = L-glutamyl-tRNA(Glu) + NADPH + H(+) [RHEA:12344]
Step 2 of 2: glutamate-1-semialdehyde 2,1-aminomutase (EC 5.4.3.8). Genes: hemL (SAMN02745218_02806, A0A1M5DEM7)
  (S)-4-amino-5-oxopentanoate = 5-aminolevulinate [RHEA:14265]

Sub-pathway: coproporphyrinogen-III from 5-aminolevulinate
Step 1 of 4: porphobilinogen synthase (EC 4.2.1.24). Genes: SAMN02745218_02802 (A0A1M5DE32)
  2 5-aminolevulinate = porphobilinogen + 2 H2O + H(+) [RHEA:24064]
